AGORA2 Bacteroides uniformis ERR2221253: Lysine metabolism
Organism: Bacteroides uniformis ERR2221253
5 reactions and 4 genes.

- LL-2,6-Diaminoheptanedioate + 2-Oxoglutarate ⇌ L-glutamate + H2O + H+ + 2,3,4,5-Tetrahydrodipicolinate in the cytosol. L,L-diaminopimelate aminotransferase (EC 2.6.1.83), encoded by ERR2221253.contigs.RAST.CDS.1951. MetaNetX MNXR33992.
- LL-2,6-Diaminoheptanedioate ⇌ meso-2,6-Diaminoheptanedioate in the cytosol. diaminopimelate epimerase (EC 5.1.1.7), encoded by ERR2221253.contigs.RAST.CDS.1952. MetaNetX MNXR1432.
- meso-2,6-Diaminoheptanedioate + H+ → CO2 + L-lysine in the cytosol. diaminopimelate decarboxylase (EC 4.1.1.20), encoded by ERR2221253.contigs.RAST.CDS.1751. MetaNetX MNXR1430.
- L-lysine ⇌ (3S)-3,6-Diaminohexanoate in the cytosol. Lysine 2,3-aminomutase (EC 5.4.3.2), encoded by ERR2221253.contigs.RAST.CDS.2541. MetaNetX MNXR3345.
- L-2-Amino-6-oxopimelate → H2O + H+ + 2,3,4,5-Tetrahydrodipicolinate in the cytosol. L-2-Amino-6-oxopimelate conversion to 2,3,4,5-Tetrahydrodipicolinate (spontaneous), no gene assigned. MetaNetX MNXR15641.